AMP biosynthesis via de novo pathway in Flavisolibacter ginsenosidimutans

Class: Purine metabolism. Proteins placed by automatic annotation (unreviewed entries).

Sub-pathway: AMP from IMP
Step 1 of 2: adenylosuccinate synthase (EC 6.3.4.4). Genes: purA (FSB75_12155, A0A5B8UJ89), purA (FSB75_19980, A0A5B8UN33)
  IMP + L-aspartate + GTP = N(6)-(1,2-dicarboxyethyl)-AMP + GDP + phosphate + 2 H(+) [RHEA:15753]
Step 2 of 2: adenylosuccinate lyase (EC 4.3.2.2). Genes: purB (FSB75_02185, A0A5B8UP06)
  (2S)-2-[5-amino-1-(5-phospho-beta-D-ribosyl)imidazole-4-carboxamido]succinate = 5-amino-1-(5-phospho-beta-D-ribosyl)imidazole-4-carboxamide + fumarate [RHEA:23920]
  N(6)-(1,2-dicarboxyethyl)-AMP = fumarate + AMP [RHEA:16853]
